Gut microbiome atlas model msp_1216: Inositol phosphate metabolism
Organism: unclassified Ruminococcaceae (metagenomic species pangenome msp_1216)
7 reactions.
The model file names no subsystems; reactions are grouped by the subsystem or pathway that their identifiers have in BiGG, VMH, KEGG or MetaCyc, so a group may be only a fragment of its pathway.

reaction | equation | compartment | EC | gene rule | PMID
myo-Inositol 4-phosphate phosphahydrolase | H2O + Inositol 4-phosphate => Phosphate + H+ + L-Inositol | cytosol | 3.1.3.25 | - | -
2,4,6/3,5-Pentahydroxycyclohexanone hydro-lyase | 2-Inosose => H2O + DKDI | cytosol | 4.2.1.44 | - | -
rxn12147 | H2O + DKDI => H+ + 5-Deoxy glucuronic acid | cytosol | 3.7.1.-, 3.7.1.22 | - | -
rxn12146 | 5-Deoxy glucuronic acid <=> DKH | cytosol | 5.3.1.- | - | -
ATP:5-dehydro-2-deoxy-D-gluconate 6-phosphotransferase | ATP + 5-Dehydro-2-deoxy-D-gluconate => ADP + DKHP | cytosol | 2.7.1.92 | - | -
1-Phosphatidyl-D-myo-inositol inositolphosphohydrolase | H2O + 1-Phosphatidyl-myo-inositol => Inositol 1-phosphate + 1,2-Diacyl-sn-glycerol | cytosol | 3.1.4.3, 4.6.1.13 | - | -
myo-Inositol 1-phosphate phosphahydrolase | H2O + Inositol 1-phosphate => Phosphate + H+ + L-Inositol | cytosol | 3.1.3.25 | - | -